AMP biosynthesis via salvage pathway in Sitta europaea

Class: Purine metabolism. Proteins placed by automatic annotation (unreviewed entries).

Sub-pathway: AMP from adenine
Step 1 of 1: adenine phosphoribosyltransferase (EC 2.4.2.7). Genes: Aprt (SITEUR_R11090, A0A7L1USL5)
  AMP + diphosphate = 5-phospho-alpha-D-ribose 1-diphosphate + adenine [RHEA:16609]

Sub-pathway: AMP from adenosine
Step 1 of 1: adenosine kinase (EC 2.7.1.20). Genes: Adk (SITEUR_R03189, A0A7L1UUK6)
  adenosine + ATP = AMP + ADP + H(+) [RHEA:20824]
